Response to Aluminum stress

Organism: Jatropha curcas
Source: Plant Reactome R-JCU-9639136; GO: response to aluminum ion (GO:0010044)

Inferred computationally, by protein orthology, from the curated rice pathway; names of forms and residue numbers follow that pathway's proteins.

Parent pathway: Response to heavy metals

Steps (the source gives no order; links and order are inferred where one step's product is used by another):

(1) Influx of Al3+
Equation: Al3+ [extracellular region] -> Al3+ [cytosol]
Enzyme or catalyst: Homologues of NRAMP1 [plasma membrane], aluminum ion transmembrane transporter activity
Where:
  Al3+ = aluminium(3+)
  Homologues of NRAMP1 = any of JcCA0264101.20, JcCA0077901.10
Next: step 2

(2) Sequesteration of Al
Equation: Al3+ [cytosol] -> Al3+ [plant-type vacuole lumen]
Enzyme or catalyst: JcCA0144521.10 [plant-type vacuole membrane], ABC-type transporter activity

(3) Efflux of UDP-Glucose
Equation: UDP-Glc [cytosol] -> UDP-Glc [extracellular region]
Enzyme or catalyst: STAR1:STAR2 [plasma membrane], UDP-glucose transmembrane transporter activity
Where:
  UDP-Glc = UDP-alpha-D-glucose(2-)
  STAR1:STAR2 = complex of JcCA0270791.10, Ghost homologue of STAR2

(4) Efflux of citrate
Equation: CIT [cytosol] -> CIT [extracellular region]
Enzyme or catalyst: Homologues of FRDL2 [plasma membrane], citrate transmembrane transporter activity
Where:
  CIT = citrate(3-)
  Homologues of FRDL2 = any of JcCA0149861.10, JcCB0009521.30, JcCB0171941.10

Members (7): JcCA0077901.10, JcCA0144521.10, JcCA0149861.10, JcCA0264101.20, JcCA0270791.10, JcCB0009521.30, JcCB0171941.10